A KEGG organism pathway
Organism: Mycobacterium lacus (Prokaryotes > Bacteria > Actinomycetota > Mycobacterium)
Derived from the reference map by orthology, which does not show that the pathway is active here.
Only part of this genome's gene assignments is listed here.

[Reaction sequence 1]
Step 1: L-Aspartate => Iminoaspartate. L-Aspartate + Oxygen <=> Iminoaspartate + Hydrogen peroxide (R00481, EC 1.4.3.16). Catalysed by L-aspartate oxidase: nadB (MLAC_14590).
Step 2: Iminoaspartate => Quinolinate. Quinolinate + 2 H2O + Orthophosphate <=> Iminoaspartate + Glycerone phosphate (R04292, EC 2.5.1.72). Catalysed by quinolinate synthase: nadA (MLAC_14580).
Step 3: Quinolinate => Nicotinate D-ribonucleotide. Nicotinate D-ribonucleotide + Diphosphate + CO2 <=> Quinolinate + 5-Phospho-alpha-D-ribose 1-diphosphate (R03348, EC 2.4.2.19). Catalysed by nicotinate-nucleotide pyrophosphorylase (carboxylating): nadC (MLAC_14600).
Step 4: Nicotinate D-ribonucleotide <=> Deamino-NAD+. ATP + Nicotinate D-ribonucleotide <=> Diphosphate + Deamino-NAD+ (R03005, EC 2.7.7.18). Catalysed by nicotinate-nucleotide adenylyltransferase: nadD (MLAC_25080).
Step 5: Deamino-NAD+ => NAD+. ATP + Deamino-NAD+ + L-Glutamine + H2O <=> AMP + Diphosphate + NAD+ + L-Glutamate (R00257, EC 6.3.5.1). Catalysed by NAD+ synthase (glutamine-hydrolysing): nadE (MLAC_25180).

[Further reactions]
* Succinate semialdehyde => Succinate. Succinate semialdehyde + NAD+ + H2O <=> Succinate + NADH + H+ (R00713, EC 1.2.1.16). Catalysed by succinate-semialdehyde dehydrogenase / glutarate-semialdehyde dehydrogenase: MLAC_01280, gabD2 (MLAC_16330), gabD1 (MLAC_39530).
* Succinate semialdehyde => Succinate. Succinate semialdehyde + NADP+ + H2O <=> Succinate + NADPH + H+ (R00714, EC 1.2.1.16, 1.2.1.79). Catalysed by succinate-semialdehyde dehydrogenase / glutarate-semialdehyde dehydrogenase: MLAC_01280, gabD2, gabD1.
* Nicotinate D-ribonucleotide <=> Nicotinate. Nicotinate D-ribonucleotide + Diphosphate + ADP + Orthophosphate <=> Nicotinate + 5-Phospho-alpha-D-ribose 1-diphosphate + ATP + H2O + H+ (R01724, EC 6.3.4.21). Catalysed by nicotinate phosphoribosyltransferase: pncB1 (MLAC_09980).
* Nicotinate D-ribonucleoside <=> Nicotinate. Nicotinate D-ribonucleoside + Orthophosphate <=> Nicotinate + alpha-D-Ribose 1-phosphate + H+ (R02295, EC 2.4.2.1). Catalysed by purine-nucleoside phosphorylase: punA (MLAC_32750).
* Deamino-NAD+ => Nicotinate D-ribonucleotide. Deamino-NAD+ + H2O <=> AMP + Nicotinate D-ribonucleotide (R03004, EC 3.6.1.22, 3.6.1.9). Catalysed by NAD+ diphosphatase: nudC (MLAC_05150); nucleoside triphosphate diphosphatase: mazG (MLAC_31290).
* Nicotinamide => Nicotinate. Nicotinamide + H2O <=> Nicotinate + Ammonia (R01268, EC 3.5.1.19). Catalysed by nicotinamidase/pyrazinamidase: pncA (MLAC_20180).
* NAD+ => Nicotinamide D-ribonucleotide. NAD+ + H2O <=> AMP + Nicotinamide D-ribonucleotide (R00103, EC 3.6.1.22, 3.6.1.9). Catalysed by NAD+ diphosphatase: nudC; nucleoside triphosphate diphosphatase: mazG.
* Nicotinamide D-ribonucleotide <=> NAD+. ATP + Nicotinamide D-ribonucleotide <=> Diphosphate + NAD+ (R00137, EC 2.7.7.18). Catalysed by nicotinate-nucleotide adenylyltransferase: nadD.
* NAD+ => NADP+. ATP + NAD+ <=> ADP + NADP+ (R00104, EC 2.7.1.23). Catalysed by NAD+ kinase: nadK (MLAC_15870).
* NAD+ <=> NADP+. NADPH + NAD+ <=> NADP+ + NADH (R00112, EC 1.6.1.1). Catalysed by NAD(P) transhydrogenase: sthA (MLAC_26450).
* NAD+ => Nicotinamide. NAD+ + Histone N6-acetyl-L-lysine + H2O <=> Nicotinamide + Histone-L-lysine + O-Acetyl-ADP-ribose + H+ (R10633, EC 2.3.1.286). Catalysed by NAD-dependent protein deacetylase/lipoamidase: cobB_1 (MLAC_07550).
* NAD+ => Nicotinamide. NAD+ + Protein N6-acetyl-L-lysine + H2O <=> Nicotinamide + Protein lysine + O-Acetyl-ADP-ribose + H+ (R10634, EC 2.3.1.286). Catalysed by NAD-dependent protein deacetylase/lipoamidase: cobB_1.
* NAD+ <=> NADP+. NADPH + NAD+ + H+ <=> NADP+ + NADH + H+ (R13176, EC 7.1.1.1). Catalysed by proton-translocating NAD(P)+ transhydrogenase subunit alpha: pntAB (MLAC_40640), pntAa (MLAC_40650); proton-translocating NAD(P)+ transhydrogenase subunit beta: pntB (MLAC_40630).
* Nicotinamide-beta-riboside <=> Nicotinamide. Nicotinamide-beta-riboside + Orthophosphate <=> Nicotinamide + alpha-D-Ribose 1-phosphate (R02294, EC 2.4.2.1). Catalysed by purine-nucleoside phosphorylase: punA.

The pathway described above: Nicotinate and nicotinamide metabolism - Mycobacterium lacus
KEGG pathway mlj00760
Class: Metabolism > Metabolism of cofactors and vitamins

[Modules complete in this genome]
* NAD biosynthesis, aspartate => quinolinate => NAD (M00115)
